2-deoxy-D-ribose 1-phosphate degradation in Bacillus tequilensis

Class: Carbohydrate degradation. Proteins placed by automatic annotation (unreviewed entries).

Sub-pathway: D-glyceraldehyde 3-phosphate and acetaldehyde from 2-deoxy-alpha-D-ribose 1-phosphate
Step 2 of 2: deoxyribose-phosphate aldolase (EC 4.1.2.4). Genes: deoC (G4P54_20285, A0A6H0WR39)
  2-deoxy-D-ribose 5-phosphate = D-glyceraldehyde 3-phosphate + acetaldehyde [RHEA:12821]
